Glutathione metabolism - Porphyromonas endodontalis
KEGG pathway pend00480
Organism: Porphyromonas endodontalis (Prokaryotes > Bacteria > Bacteroidota > Porphyromonas)
Projected from a reference pathway through KEGG orthologs, so not all of it need apply to this organism.
Class: Metabolism > Metabolism of other amino acids

Reactions:
- Glutathione => Glutathione disulfide. Hydrogen peroxide + 2 Glutathione <=> Glutathione disulfide + 2 H2O (R00274, EC 1.11.1.9). Catalysed by glutathione peroxidase: LA319_01450.
- Cys-Gly => Glycine + L-Cysteine. Cys-Gly + H2O <=> L-Cysteine + Glycine (R00899, EC 3.4.13.-). Catalysed by dipeptidase D: LA319_02085, LA319_04625.
- R-S-Cysteinylglycine => S-Substituted L-cysteine + Glycine. R-S-Cysteinylglycine + H2O <=> S-Substituted L-cysteine + Glycine (R04951, EC 3.4.13.-). Catalysed by dipeptidase D: LA319_02085, LA319_04625.
